Other glycan degradation - Pelagibacterium halotolerans
KEGG pathway phl00511
Organism: Pelagibacterium halotolerans (Prokaryotes > Bacteria > Alphaproteobacteria > Pelagibacterium)
Genes are placed on KEGG's reference pathway by orthology. The organism may not use every step.
Class: Metabolism > Glycan biosynthesis and metabolism

Genes
KKY_795: beta-mannosidase [K01192; EC 3.2.1.25]
KKY_2292: beta-hexosaminidase [K12373; EC 3.2.1.52]
